L-tryptophan biosynthesis in Ligilactobacillus equi DPC 6820

Class: Amino-acid biosynthesis. Proteins placed by automatic annotation (unreviewed entries).

Sub-pathway: L-tryptophan from chorismate
Step 3 of 5: phosphoribosylanthranilate isomerase (EC 5.3.1.24). Genes: trpF (LEQ_1924, V7HYM8)
  N-(5-phospho-beta-D-ribosyl)anthranilate = 1-(2-carboxyphenylamino)-1-deoxy-D-ribulose 5-phosphate [RHEA:21540]
